Molybdopterin biosynthesis in Apibacter muscae

Class: Cofactor biosynthesis. Proteins placed by automatic annotation (unreviewed entries).

Member: molybdopterin adenylyltransferase (EC 2.7.7.75). Genes: ETU09_04280 (A0A563DFW1)
  molybdopterin + ATP + H(+) = adenylyl-molybdopterin + diphosphate [RHEA:31331]
Member: molybdopterin molybdotransferase (EC 2.10.1.1). Genes: ETU09_04245 (A0A563DFK0)
  adenylyl-molybdopterin + molybdate = Mo-molybdopterin + AMP + H(+) [RHEA:35047]
Member: GTP 3',8-cyclase (EC 4.1.99.22). Genes: moaA (ETU09_04240, A0A563DG02)
  GTP + AH2 + S-adenosyl-L-methionine = (8S)-3',8-cyclo-7,8-dihydroguanosine 5'-triphosphate + 5'-deoxyadenosine + L-methionine + A + H(+) [RHEA:49576]
